EMBL GEMs Sunxiuqinia elliptica CGMCC 1 9156: Fatty Acid Metabolism
Organism: Sunxiuqinia elliptica CGMCC 1 9156
5 reactions.
The model file names no subsystems; reactions are grouped by the subsystem or pathway that their identifiers have in BiGG, VMH, KEGG or MetaCyc, so a group may be only a fragment of its pathway.

reaction | equation | compartment | EC | gene rule | PMID
FAO10 | ATP + 9 Coenzyme A + 7 Flavin adenine dinucleotide oxidized + 8 H2O + 8 Nicotinamide adenine dinucleotide + Octadecenoate (n-C18:1) → 9 Acetyl-CoA + AMP + 7 Flavin adenine dinucleotide reduced + 8 H+ + 8 Nicotinamide adenine dinucleotide - reduced + Diphosphate | cytosol | - | - | -
PLIPA1E160 | H2O + Phosphatidylethanolamine (dihexadecanoyl, n-C16:0) → 2-Acyl-sn-glycero-3-phosphoethanolamine (n-C16:0) + H+ + Hexadecanoate (n-C16:0) | cytosol | 3.1.1.32 | - | -
PLIPA1E180 | H2O + Phosphatidylethanolamine (dioctadecanoyl, n-C18:0) → 2-Acyl-sn-glycero-3-phosphoethanolamine (n-C18:0) + H+ + Octadecanoate (n-C18:0) | cytosol | 3.1.1.32 | - | -
FAO3: Fatty acid oxidation (octadecanoate) | ATP + 9 Coenzyme A + 8 Flavin adenine dinucleotide oxidized + 8 H2O + 8 Nicotinamide adenine dinucleotide + Octadecanoate (n-C18:0) → 9 Acetyl-CoA + AMP + 8 Flavin adenine dinucleotide reduced + 8 H+ + 8 Nicotinamide adenine dinucleotide - reduced + Diphosphate | cytosol | - | - | -
FAS200 | 3 H+ + Malonyl-CoA + 2 Nicotinamide adenine dinucleotide phosphate - reduced + Octadecanoate (n-C18:0) → CO2 + Coenzyme A + H2O + 2 Nicotinamide adenine dinucleotide phosphate + Arachidic acid | cytosol | - | - | -